# Pyrimidine metabolism - Thermococcus cleftensis
KEGG pathway thm00240
Organism: Thermococcus cleftensis (Prokaryotes > Archaea > Methanobacteriota > Thermococcus)
Projected from a reference pathway through KEGG orthologs, so not all of it need apply to this organism.
Class: Metabolism > Nucleotide metabolism

## Pyrimidine ribonucleotide biosynthesis, UMP => UDP/UTP,CDP/CTP (module M00052, complete in this genome)
1) UMP <=> UDP. ATP + UMP <=> ADP + UDP (R00158, EC 2.7.4.22). Catalysed by uridylate kinase: CL1_1372.
2) UDP <=> UTP. ATP + UDP <=> ADP + UTP (R00156, EC 2.7.4.6). Catalysed by nucleoside-diphosphate kinase: CL1_1744.
3) UTP => CTP. ATP + UTP + Ammonia <=> ADP + Orthophosphate + CTP (R00571, EC 6.3.4.2). Catalysed by CTP synthase: CL1_0349. Alternatively: ATP + UTP + L-Glutamine + H2O <=> ADP + Orthophosphate + CTP + L-Glutamate (R00573, EC 6.3.4.2). Catalysed by CTP synthase: CL1_0349.
4) CTP <=> CDP. ATP + CDP <=> ADP + CTP (R00570, EC 2.7.4.6). Catalysed by nucleoside-diphosphate kinase: CL1_1744.

## De novo pyrimidine biosynthesis, glutamine (+ PRPP) => UMP (module M00051, partly present)
1) L-Glutamine => Carbamoyl phosphate. Reaction R00575. No gene is listed for this step.
2) Carbamoyl phosphate => N-Carbamoyl-L-aspartate. Carbamoyl phosphate + L-Aspartate <=> Orthophosphate + N-Carbamoyl-L-aspartate (R01397, EC 2.1.3.2). Catalysed by aspartate carbamoyltransferase catalytic subunit: CL1_1294; aspartate carbamoyltransferase regulatory subunit: CL1_1293.
3) N-Carbamoyl-L-aspartate <=> (S)-Dihydroorotate. (S)-Dihydroorotate + H2O <=> N-Carbamoyl-L-aspartate (R01993, EC 3.5.2.3). Catalysed by dihydroorotase: CL1_0918.
4) (S)-Dihydroorotate <=> Orotate. (S)-Dihydroorotate + NAD+ <=> Orotate + H+ + NADH (R01869, EC 1.3.1.14). Catalysed by dihydroorotate dehydrogenase electron transfer subunit: CL1_0919; dihydroorotate dehydrogenase (NAD+) catalytic subunit: CL1_1365.
5) Orotate + 5-Phospho-alpha-D-ribose 1-diphosphate <=> Orotidine 5'-phosphate. Orotidine 5'-phosphate + Diphosphate <=> Orotate + 5-Phospho-alpha-D-ribose 1-diphosphate (R01870, EC 2.4.2.10). Catalysed by orotate phosphoribosyltransferase: CL1_1199.
6) Orotidine 5'-phosphate => UMP. Orotidine 5'-phosphate <=> UMP + CO2 (R00965, EC 4.1.1.23). Catalysed by orotidine-5'-phosphate decarboxylase: CL1_1472.

## Pyrimidine deoxyribonucleotide biosynthesis, UDP => dTTP (module M00938, partly present)
1) UDP => dUDP. dUDP + Thioredoxin disulfide + H2O <=> Thioredoxin + UDP (R02018, EC 1.17.4.1). Catalysed by ribonucleoside-diphosphate reductase alpha chain: CL1_0862.
2) dUDP <=> dUTP. ATP + dUDP <=> ADP + dUTP (R02331, EC 2.7.4.6). Catalysed by nucleoside-diphosphate kinase: CL1_1744.
3) dUTP => dUMP. Reaction R02100. No gene is listed for this step.
4) dUMP => dTMP. 5,10-Methylenetetrahydrofolate + dUMP + NADPH + H+ <=> Tetrahydrofolate + dTMP + NADP+ (R06613, EC 2.1.1.148). Catalysed by thymidylate synthase (FAD): CL1_0251.
5) dTMP => dTDP. ATP + dTMP <=> ADP + dTDP (R02094, EC 2.7.4.9). Catalysed by dTMP kinase: CL1_0416.
6) dTDP <=> dTTP. ATP + dTDP <=> ADP + dTTP (R02093, EC 2.7.4.6). Catalysed by nucleoside-diphosphate kinase: CL1_1744.

## Deoxyribonucleotide biosynthesis, ADP/GDP/CDP/UDP => dATP/dGTP/dCTP/dUTP (module M00053, partly present)
1) ADP => dADP. dADP + Thioredoxin disulfide + H2O <=> Thioredoxin + ADP (R02017, EC 1.17.4.1). Catalysed by ribonucleoside-diphosphate reductase alpha chain: CL1_0862.
2) dADP => dATP. ATP + dADP <=> ADP + dATP (R01137, EC 2.7.4.6). Catalysed by nucleoside-diphosphate kinase: CL1_1744.
3) New starting compound: GDP => dGDP. dGDP + Thioredoxin disulfide + H2O <=> GDP + Thioredoxin (R02019, EC 1.17.4.1). Catalysed by ribonucleoside-diphosphate reductase alpha chain: CL1_0862.
4) dGDP => dGTP. ATP + dGDP <=> ADP + dGTP (R01857, EC 2.7.4.6). Catalysed by nucleoside-diphosphate kinase: CL1_1744.
5) New starting compound: CDP => dCDP. dCDP + Thioredoxin disulfide + H2O <=> Thioredoxin + CDP (R02024, EC 1.17.4.1). Catalysed by ribonucleoside-diphosphate reductase alpha chain: CL1_0862.
6) dCDP <=> dCTP. ATP + dCDP <=> ADP + dCTP (R02326, EC 2.7.4.6). Catalysed by nucleoside-diphosphate kinase: CL1_1744.
7) New starting compound: UDP => dUDP. Reaction R02018 (CL1_0862), as in step 1 of module M00938.
8) dUDP <=> dUTP. Reaction R02331 (CL1_1744), as in step 2 of module M00938.

## Further reactions
  Uracil => UMP. UMP + Diphosphate <=> Uracil + 5-Phospho-alpha-D-ribose 1-diphosphate (R00966, EC 2.4.2.9). Catalysed by uracil phosphoribosyltransferase: CL1_0511.
  UMP => Uridine. UMP + H2O <=> Uridine + Orthophosphate (R00963, EC 3.1.3.5). Catalysed by 5'/3'-nucleotidase: CL1_0017.
  UMP => Uracil. UMP + Orthophosphate <=> Uracil + D-Ribose 1,5-bisphosphate (R10838, EC 2.4.2.57). Catalysed by AMP phosphorylase: CL1_1626.
  Uridine <=> Uracil. Uridine + Orthophosphate <=> Uracil + alpha-D-Ribose 1-phosphate (R01876, EC 2.4.2.3). Catalysed by uridine phosphorylase: CL1_0571.
  dUMP => dUDP. ATP + dUMP <=> ADP + dUDP (R02098, EC 2.7.4.9). Catalysed by dTMP kinase: CL1_0416.
  dUMP => Deoxyuridine. dUMP + H2O <=> Deoxyuridine + Orthophosphate (R02102, EC 3.1.3.5). Catalysed by 5'/3'-nucleotidase: CL1_0017.
  Deoxyuridine => dUMP. ATP + Deoxyuridine <=> ADP + dUMP (R02099, EC 2.7.1.21). Catalysed by thymidine kinase: CL1_1488.
  Deoxyuridine <=> Uracil. Deoxyuridine + Orthophosphate <=> Uracil + 2-Deoxy-D-ribose 1-phosphate (R02484, EC 2.4.2.3). Catalysed by uridine phosphorylase: CL1_0571.
  dTMP => Thymidine. dTMP + H2O <=> Thymidine + Orthophosphate (R01569, EC 3.1.3.5). Catalysed by 5'/3'-nucleotidase: CL1_0017.
  Thymidine => dTMP. ATP + Thymidine <=> ADP + dTMP (R01567, EC 2.7.1.21). Catalysed by thymidine kinase: CL1_1488.
  dTTP => dTMP. dTTP + H2O <=> dTMP + Diphosphate (R11323, EC 3.6.1.-). Catalysed by nucleoside triphosphate pyrophosphatase: CL1_1607.
  UTP => UMP. UTP + H2O <=> UMP + Diphosphate (R00662, EC 3.6.1.-). Catalysed by nucleoside triphosphate pyrophosphatase: CL1_1607.
  UTP => dUTP. UTP + Formate <=> dUTP + CO2 + H2O (R11635, EC 1.1.98.6). Catalysed by ribonucleoside-triphosphate reductase (formate): CL1_0818.
  CTP => CMP. CTP + H2O <=> CMP + Diphosphate (R00515, EC 3.6.1.-). Catalysed by nucleoside triphosphate pyrophosphatase: CL1_1607.
  Cytidine => CMP. ATP + Cytidine <=> ADP + CMP (R00513, EC 2.7.1.213). Catalysed by cytidine kinase: CL1_1013.
  CMP => Cytidine. CMP + H2O <=> Cytidine + Orthophosphate (R00511, EC 3.1.3.5). Catalysed by 5'/3'-nucleotidase: CL1_0017.
  CMP <=> CDP. ATP + CMP <=> ADP + CDP (R00512, EC 2.7.4.25). Catalysed by CMP/dCMP kinase: CL1_0600.
  CMP => Cytosine. CMP + Orthophosphate <=> Cytosine + D-Ribose 1,5-bisphosphate (R10837, EC 2.4.2.57). Catalysed by AMP phosphorylase: CL1_1626.
  dCMP => dUMP. dCMP + H2O <=> dUMP + Ammonia (R01663, EC 3.5.4.12). Catalysed by dCMP deaminase: CL1_1344.
  dCMP => Deoxycytidine. dCMP + H2O <=> Deoxycytidine + Orthophosphate (R01664, EC 3.1.3.5). Catalysed by 5'/3'-nucleotidase: CL1_0017.
  dCMP <=> dCDP. ATP + dCMP <=> ADP + dCDP (R01665, EC 2.7.4.25). Catalysed by CMP/dCMP kinase: CL1_0600.
  2'-Deoxy-5-hydroxymethylcytidine-5'-diphosphate => 2'-Deoxy-5-hydroxymethylcytidine-5'-triphosphate. 2'-Deoxy-5-hydroxymethylcytidine-5'-diphosphate + ATP <=> 2'-Deoxy-5-hydroxymethylcytidine-5'-triphosphate + ADP (R00139, EC 2.7.4.6). Catalysed by nucleoside-diphosphate kinase: CL1_1744.
  dCTP => dUTP. dCTP + H2O <=> dUTP + Ammonia (R02325, EC 3.5.4.13). Catalysed by dCTP deaminase: CL1_0405.
  CTP => dCTP. CTP + Formate <=> dCTP + CO2 + H2O (R11636, EC 1.1.98.6). Catalysed by ribonucleoside-triphosphate reductase (formate): CL1_0818.
  3'-UMP => Uridine. 3'-UMP + H2O <=> Uridine + Orthophosphate (R01877, EC 3.1.3.6). Catalysed by 5'/3'-nucleotidase: CL1_0017.
  3'-CMP => Cytidine. 3'-CMP + H2O <=> Cytidine + Orthophosphate (R02370, EC 3.1.3.6). Catalysed by 5'/3'-nucleotidase: CL1_0017.

## Modules complete in this genome
  Pyrimidine ribonucleotide biosynthesis, UMP => UDP/UTP,CDP/CTP (M00052)
  Pentose bisphosphate pathway (nucleoside degradation), archaea, nucleoside/NMP => 3-PGA/glycerone phosphate (M00968)
